Monobactam biosynthesis - Bifidobacterium crudilactis UW_FK_BIF1_1
KEGG pathway bcru00261
Organism: Bifidobacterium crudilactis UW_FK_BIF1_1
Derived from the reference map by orthology, which does not show that the pathway is active here.
Only part of this genome's gene assignments is listed here.
Class: Metabolism > Biosynthesis of other secondary metabolites

Reactions
(2S,4S)-4-Hydroxy-2,3,4,5-tetrahydrodipicolinate => 2,3,4,5-Tetrahydrodipicolinate. 2,3,4,5-Tetrahydrodipicolinate + NAD+ + H2O <=> (2S,4S)-4-Hydroxy-2,3,4,5-tetrahydrodipicolinate + NADH + H+ (R04198, EC 1.17.1.8). Catalysed by 4-hydroxy-tetrahydrodipicolinate reductase: dapB (ACFWT0_05145).
(2S,4S)-4-Hydroxy-2,3,4,5-tetrahydrodipicolinate => 2,3,4,5-Tetrahydrodipicolinate. 2,3,4,5-Tetrahydrodipicolinate + NADP+ + H2O <=> (2S,4S)-4-Hydroxy-2,3,4,5-tetrahydrodipicolinate + NADPH + H+ (R04199, EC 1.17.1.8). Catalysed by 4-hydroxy-tetrahydrodipicolinate reductase: dapB.
